One subsystem of EMBL GEMs Bradyrhizobium valentinum LmjM3, a genome-scale metabolic model of Bradyrhizobium valentinum LmjM3: 5 reactions and 11 genes.
The model file names no subsystems; reactions are grouped by the subsystem or pathway that their identifiers have in BiGG, VMH, KEGG or MetaCyc, so a group may be only a fragment of its pathway.

1. Glutamine synthetase, EC 6.3.1.2
   ATP + L-Glutamate + Ammonium → ADP + L-Glutamine + H+ + Phosphate  (cytosol)
   Genes: WP_057848835.1 or WP_057849452.1 or WP_057851377.1 or WP_057853555.1

2. Glutaminase, EC 6.3.5.5
   L-Glutamine + H2O → L-Glutamate + Ammonium  (cytosol)
   Genes: WP_057848808.1 or WP_057850954.1

3. Glutamate dehydrogenase  NAD, EC 1.4.1.4
   L-Glutamate + H2O + NAD+ → 2-Oxoglutarate + H+ + NADH + Ammonium  (cytosol)
   Genes: WP_057851586.1 or WP_057851864.1 or WP_057853312.1

4. Glutamate dehydrogenase (NADP), EC 1.4.1.4
   L-Glutamate + H2O + NADP+ ⇌ 2-Oxoglutarate + H+ + NADPH + Ammonium  (cytosol)
   Genes: WP_057853312.1

5. Glutamate synthase (NADPH), EC 1.4.1.13
   2-Oxoglutarate + L-Glutamine + H+ + NADPH → 2 L-Glutamate + NADP+  (cytosol)
   Genes: WP_057852016.1 and WP_057852017.1

Genes: WP_057848835.1, WP_057849452.1, WP_057851377.1, WP_057853555.1, WP_057851586.1, WP_057851864.1, WP_057853312.1, WP_057848808.1, WP_057850954.1, WP_057852016.1, WP_057852017.1

Subsystem: Glutamate metabolism